A KEGG organism pathway
Organism: Burkholderia vietnamiensis G4 (Prokaryotes > Bacteria > Betaproteobacteria > Burkholderia)
Projected from a reference pathway through KEGG orthologs, so not all of it need apply to this organism.

[Reactions]
* Formaldehyde => Formate. Formaldehyde + NAD+ + H2O <=> Formate + NADH + H+ (R00604, EC 1.2.1.46). Catalysed by glutathione-independent formaldehyde dehydrogenase: Bcep1808_3428.
* 2-Chloroethanol => Chloroacetaldehyde. 2-Chloroethanol + 2 Ferricytochrome c <=> Chloroacetaldehyde + 2 Ferrocytochrome c + 2 H+ (R05285, EC 1.1.2.8). Catalysed by alcohol dehydrogenase (cytochrome c): Bcep1808_6562.
* Chloroacetaldehyde => Chloroacetic acid. Chloroacetaldehyde + NAD+ + H2O <=> Chloroacetic acid + NADH + H+ (R05286, EC 1.2.1.3). Catalysed by aldehyde dehydrogenase (NAD+): Bcep1808_2504, Bcep1808_1698, Bcep1808_6409, Bcep1808_6589.
* Chloroacetic acid => Glycolate. Chloroacetic acid + H2O <=> Glycolate + Hydrochloric acid (R05287, EC 3.8.1.2, 3.8.1.3). Catalysed by 2-haloacid dehalogenase: Bcep1808_1957, Bcep1808_0497, Bcep1808_6425; haloacetate dehalogenase: Bcep1808_3053, Bcep1808_4587.
* trans-3-Chloro-2-propene-1-ol => trans-3-Chloroallyl aldehyde. trans-3-Chloro-2-propene-1-ol + NAD+ <=> trans-3-Chloroallyl aldehyde + NADH + H+ (R05233, EC 1.1.1.1). Catalysed by alcohol dehydrogenase: Bcep1808_1701; S-(hydroxymethyl)glutathione dehydrogenase / alcohol dehydrogenase: Bcep1808_6458; alcohol dehydrogenase, propanol-preferring: Bcep1808_4991, Bcep1808_6339.
* trans-3-Chloroallyl aldehyde => trans-3-Chloroacrylic acid. trans-3-Chloroallyl aldehyde + H2O <=> trans-3-Chloroacrylic acid + 2 H+ (R05237, EC 1.2.1.3). Catalysed by aldehyde dehydrogenase (NAD+): Bcep1808_2504, Bcep1808_1698, Bcep1808_6409, Bcep1808_6589.
* cis-3-Chloro-2-propene-1-ol => cis-3-Chloroallyl aldehyde. cis-3-Chloro-2-propene-1-ol + NAD+ <=> cis-3-Chloroallyl aldehyde + NADH + H+ (R05234, EC 1.1.1.1). Catalysed by alcohol dehydrogenase: Bcep1808_1701; S-(hydroxymethyl)glutathione dehydrogenase / alcohol dehydrogenase: Bcep1808_6458; alcohol dehydrogenase, propanol-preferring: Bcep1808_4991, Bcep1808_6339.
* cis-3-Chloroallyl aldehyde => cis-3-Chloroacrylic acid. cis-3-Chloroallyl aldehyde + H2O <=> cis-3-Chloroacrylic acid + 2 H+ (R05238, EC 1.2.1.3). Catalysed by aldehyde dehydrogenase (NAD+): Bcep1808_2504, Bcep1808_1698, Bcep1808_6409, Bcep1808_6589.
* Acetylene => Ethylene. Acetylene + Reduced ferredoxin + 2 H+ + ATP + H2O <=> Ethylene + Oxidized ferredoxin + ADP + Orthophosphate (R05496, EC 1.18.6.1). Catalysed by nitrogenase molybdenum-iron protein alpha chain: Bcep1808_6016; nitrogenase iron protein NifH: Bcep1808_6015; nitrogenase molybdenum-iron protein beta chain: Bcep1808_6017.

Name of this pathway: Chloroalkane and chloroalkene degradation - Burkholderia vietnamiensis G4
KEGG pathway bvi00625
Class: Metabolism > Xenobiotics biodegradation and metabolism
